EMBL GEMs Caballeronia zhejiangensis OP 1: Cysteine Metabolism
Organism: Caballeronia zhejiangensis OP 1
13 reactions and 23 genes.
The model file names no subsystems; reactions are grouped by the subsystem or pathway that their identifiers have in BiGG, VMH, KEGG or MetaCyc, so a group may be only a fragment of its pathway.

- Cys-Gly + H2O -> L-Cysteine + Glycine in the cytosol. Alanyl aminopeptidase (cys-gly) (EC 3.4.13.18), encoded by LDZ23_RS08395 or WP_034471352.1 or LDZ23_RS02870.
- L-Cysteine + H2O -> Hydrogen sulfide + Ammonium + Pyruvate in the cytosol. Cysteine Desulfhydrase (EC 4.4.1.8), encoded by LDZ23_RS28610 or LDZ23_RS07670.
- O-Acetyl-L-serine + Hydrogen sulfide -> Acetate + L-Cysteine + H+ in the cytosol. Cysteine synthase (EC 2.5.1.65), encoded by WP_034472162.1 or cysM.
- L-Cysteine -> L-Alanine + Sulfur in the cytosol. Cysteine desulfurase, encoded by LDZ23_RS08395.
- 2-Oxoglutarate + L-Cysteine <-> L-Glutamate + Mercaptopyruvate in the cytosol. Cysteine transaminase (EC 2.6.1.3), encoded by LDZ23_RS24995.
- ATP + GTP + H2O + Sulfate -> Adenosine 5'-phosphosulfate + GDP + Phosphate + Diphosphate in the cytosol. Sulfate adenyltransferase (EC 2.7.7.4), encoded by tuf or (LDZ23_RS02845 and cysD).
- Adenosine 5'-phosphosulfate + ATP -> ADP + H+ + 3'-Phosphoadenylyl sulfate in the cytosol. Adenylyl-sulfate kinase (EC 2.7.1.25), encoded by LDZ23_RS15355 or (LDZ23_RS02845 and cysD).
- 3'-Phosphoadenylyl sulfate + Reduced thioredoxin -> 2 H+ + Adenosine 3',5'-bisphosphate + Sulfite + Oxidized thioredoxin in the cytosol. Phosphoadenylyl-sulfate reductase (thioredoxin) (EC 1.8.4.8), encoded by WP_008344672.1 or trxA or WP_034473295.1 or WP_034473824.1.
- H2O + Adenosine 3',5'-bisphosphate -> AMP + Phosphate in the cytosol. 3',5'-bisphosphate nucleotidase (EC 3.1.3.7), encoded by surE.
- Glutaredoxin (reduced) + 3'-Phosphoadenylyl sulfate -> Glutaredoxin (oxidized) + 2 H+ + Adenosine 3',5'-bisphosphate + Sulfite in the cytosol. Phosphoadenylyl-sulfate reductase (glutaredoxin) (EC 1.8.4.8), encoded by grxC or grxD.
- Acetyl-CoA + L-Serine <-> O-Acetyl-L-serine + CoA in the cytosol. Serine O-acetyltransferase (EC 2.3.1.30), encoded by WP_008341838.1 or LDZ23_RS28580 or WP_051079080.1.
- O-Acetyl-L-serine + Thiosulfate -> Acetate + S-Sulfo-L-cysteine in the cytosol. O-acetyl-L-serine sulfhydrylase (EC 2.5.1.47), encoded by fliI.
- 2 Reduced glutathione + S-Sulfo-L-cysteine -> L-Cysteine + Oxidized glutathione + H+ + Sulfite in the cytosol. S-sulfo-L-cysteine sulfite lyase, no gene assigned.

Genes: LDZ23_RS15355, LDZ23_RS02845, cysD, LDZ23_RS08395, WP_034471352.1, LDZ23_RS02870, surE, LDZ23_RS28610, LDZ23_RS07670, WP_034472162.1, cysM, LDZ23_RS24995, WP_008344672.1, trxA, WP_034473295.1, WP_034473824.1, grxC, grxD, tuf, WP_008341838.1, LDZ23_RS28580, WP_051079080.1, fliI